Organism: Coleophoma crateriformis. Proteins placed by automatic annotation (unreviewed entries).

Sub-pathway: phenylpyruvate from prephenate
Step 1 of 1: prephenate dehydratase (EC 4.2.1.51). Genes: BP5796_08402 (A0A3D8R7H1)
  prephenate + H(+) = 3-phenylpyruvate + CO2 + H2O [RHEA:21648]

Pathway: L-phenylalanine biosynthesis (amino-acid biosynthesis) in Coleophoma crateriformis.
